A KEGG organism pathway
Organism: Gracilinanus agilis (agile gracile opossum) (Eukaryotes > Animals > Mammals > Didelphimorphia)
Derived from the reference map by orthology, which does not show that the pathway is active here.

## Interactions and regulation (reference wiring, genes placed by orthology)
* F7 activates Coagulation factor VIIa.
* The complex of Complement C3(H2O) + 123254000 [CFD] activates Complement C3(H2O)/Complement factor Bb.
* SERPINC1 inhibits Coagulation factor IXa.
* The complex of Coagulation factor IXa + Coagulation factor VIIIa activates F10.
* F10 activates Coagulation factor Xa.
* VWF activates Coagulation factor VIIIa.
* SERPINC1/SERPING1 inhibits Coagulation factor XIa, Coagulation factor XIIa and Plasma kallikrein.
* Coagulation factor XIIa activates F11 and KLKB1.
* F11 activates Coagulation factor XIa.
* Coagulation factor XIa activates F9.
* F9 activates Coagulation factor IXa.
* KLKB1 activates Plasma kallikrein.
* Plasma kallikrein activates F12, KNG1 and PLG.
* F12 activates Coagulation factor XIIa.
* KNG1 activates Bradykinin.
* Bradykinin activates BDKRB1/BDKRB2.
* PLG activates Plasmin.
* Plasmin activates C5.
* C5 activates Complement component 5b and C5a anaphylatoxin.
* C5a anaphylatoxin activates C5AR1.
* SERPING1 inhibits C1QA group (C1QA, C1QB, C1QC, C1R, C1S) and the complex of MBL2 + MASP1/MASP2.
* C1QA group activates C4A and C2.
* C4A activates Complement component 4b/Complement component 2a.
* C2 activates Complement component 4b/Complement component 2a.
* The complex of MBL2 + MASP1/MASP2 activates C4A and C2.
* 123254000 [CFD] activates the complex of Complement C3(H2O) + CFB.
* TFPI inhibits Coagulation factor VIIa and Coagulation factor Xa.
* The complex of F3 + Coagulation factor VIIa activates F10.
* The complex of Coagulation factor Xa + Coagulation factor Va activates F2.
* F2 activates Thrombin.
* Thrombin activates FGA/FGB/FGG, 123243781 [F13B], F2R, F2RL2/F2RL3, CPB2 and C5.
* 123243781 [F13B] activates Coagulation factor XIIIa.
* CPB2 inhibits Plasmin.
* FGA/FGB/FGG activates Fibrin.
* F5 activates Coagulation factor Va.
* C3a anaphylatoxin activates C3AR1.
* The complex of Complement component 3b + 123254000 [CFD] activates Complement component 3b/Complement factor Bb.
* 123254000 [CFD] activates the complex of Complement component 3b + CFB.
* SERPINC1 inhibits Coagulation factor Xa.
* The complex of Thrombin + THBD + PROCR activates PROC.
* PROC activates APC.
* APC inhibits SERPINE1/SERPINE2.
* APC activates F2R.
* SERPINE1/SERPINE2 inhibits PLAT and PLAU.
* PLAU activates PLG and PLAUR.
* PLAT activates PLG.
* The complex of APC + PROS1 inhibits Coagulation factor Va and Coagulation factor VIIIa.
* 123250456 [A2M] inhibits PLAU.
* SERPING1/123235663 [SERPINA1]/123237580 [SERPINA1] inhibits PLAU.
* The complex of C4BPA/C4BPB/123245324 [CD46] + CFI activates Complement component 4b.
* Complement component 4b/Complement component 2a/Complement component 3b activates C5.
* Complement component 3b/Complement factor Bb activates C5.
* The complex of CFI + CFH/123245940 [CFH]/123245324 [CD46] activates Complement component 3b.
* Complement component 3b activates VSIG4.
* SERPINC1/SERPIND1/SERPINE2 inhibits Thrombin.
* 123250456 [A2M] inhibits Thrombin.
* 123250456 [A2M] inhibits Plasmin.
* SERPINF2 group (SERPINF2, SERPINE2, SERPING1, 123235663 [SERPINA1], 123237580 [SERPINA1]) inhibits Plasmin.
* CD59 inhibits Complement component 5b.
* CFI activates Complement iC3b.
* Complement iC3b activates VSIG4, 123245323 [CR2], ITGB2 group (ITGB2, 123231277 [ITGAM], 123231279 [ITGAM], 123250500 [ITGAM]) and ITGB2.
* Complement component 3d activates 123245323 [CR2].
* CLU inhibits Complement component 5b.
* VTN inhibits the complex of C6 group (C6, C7, C8A, C8B, C8G, C9) + Complement component 5b.

## Genes
* CPB2 (123240070): carboxypeptidase B2 isoform X1 [K01300; EC 3.4.17.20]
* F2 (123253047): prothrombin [K01313; EC 3.4.21.5]
* F10 (123239828): coagulation factor X [K01314; EC 3.4.21.6]
* PLG (123246662): plasminogen [K01315; EC 3.4.21.7]
* F7 (123241780): coagulation factor VII [K01320; EC 3.4.21.21]
* F9 (123253283): coagulation factor IX [K01321; EC 3.4.21.22]
* F11 (123251469): coagulation factor XI [K01323; EC 3.4.21.27]
* KLKB1 (123253136): plasma kallikrein [K01324; EC 3.4.21.34]
* F12 (123235484): coagulation factor XII [K01328; EC 3.4.21.38]
* C1R (123250037): complement C1r subcomponent [K01330; EC 3.4.21.41]
* C1S (123249051): complement C1s subcomponent [K01331; EC 3.4.21.42]
* C2 (123243666): complement C2 [K01332; EC 3.4.21.43]
* CFI (123251043): complement factor I [K01333; EC 3.4.21.45]
* 123254000: complement factor D-like [K01334; EC 3.4.21.46]
* CFB (123245151): complement factor B [K01335; EC 3.4.21.47]
* PLAT (123236981): tissue-type plasminogen activator [K01343; EC 3.4.21.68]
* PROC (123239382): vitamin K-dependent protein C [K01344; EC 3.4.21.69]
* PLAU (123236414): urokinase-type plasminogen activator isoform X1 [K01348; EC 3.4.21.73]
* KNG1 (123242029): kininogen-1 [K03898]
* VWF (123248925): von Willebrand factor [K03900]
* F3 (123247065): tissue factor [K03901]
* F5 (123245889): coagulation factor V (labile factor) [K03902]
* FGA (123251641): fibrinogen alpha chain [K03903]
* FGB (123251049): fibrinogen beta chain isoform X1 [K03904]
* FGG (123251024): fibrinogen gamma chain isoform X1 [K03905]
* 123243781: coagulation factor XIII B polypeptide [K03906]
* THBD (123234778): thrombomodulin [K03907]
* PROS1 (123242525): protein S [K03908]
* TFPI (123242167): tissue factor pathway inhibitor [K03909]
* 123250456: alpha-2-macroglobulin-like [K03910]
* SERPINC1 (123247490): antithrombin-III isoform X1 [K03911]
* SERPIND1 (123255678): heparin cofactor 2 [K03912]
* F2R (123251571): proteinase-activated receptor 1 [K03914]
* BDKRB1 (123235673): B1 bradykinin receptor [K03915]
* BDKRB2 (123235672): B2 bradykinin receptor [K03916]
* SERPINE1 (123245045): plasminogen activator inhibitor 1 isoform X1 [K03982]
* SERPINF2 (123244454): alpha-2-antiplasmin [K03983]
* 123235663: alpha-1-antiproteinase 2-like [K03984]
* 123237580: alpha-1-antiproteinase-like [K03984]
* PLAUR (123240799): urokinase plasminogen activator surface receptor [K03985]
* C1QA (123243133): complement C1q subcomponent subunit A [K03986]
* C1QB (123243136): complement C1q subcomponent subunit B [K03987]
* C1QC (123243134): complement C1q subcomponent subunit C [K03988]
* C4A (123245156): complement C4-A isoform X1 [K03989]
* MBL2 (123238258): mannose-binding lectin [K03991]
* MASP1 (123242800): mannan-binding lectin serine protease 1 [K03992; EC 3.4.21.-]
* MASP2 (123240961): mannan-binding lectin serine protease 2 [K03993; EC 3.4.21.104]
* C5 (123233712): complement component 5 [K03994]
* C6 (123237296): complement component 6 [K03995]
* C7 (123231503): complement component 7 [K03996]
* C8A (123244885): complement component 8 subunit alpha [K03997]
* C8B (123245779): complement component 8 subunit beta [K03998]
* C8G (123235158): complement component 8 subunit gamma [K03999]
* C9 (123237339): complement component 9 [K04000]
* SERPING1 (123251464): plasma protease C1 inhibitor [K04001]
* C4BPA (123245977): complement component 4 binding protein alpha [K04002]
* C4BPB (123244831): complement component 4 binding protein beta [K04003]
* 123245940: complement factor H-like [K04004]
* CFH (123247482): complement factor H isoform X1 [K04004]
* CD55 (123245978): complement decay-accelerating factor [K04006]
* 123245324: membrane cofactor protein-like [K04007]
* CD59 (123251249): CD59 glycoprotein [K04008]
* C3AR1 (123249608): C3a anaphylatoxin chemotactic receptor [K04009]
* C5AR1 (123240871): C5a anaphylatoxin chemotactic receptor 1 [K04010]
* 123245323: complement receptor type 1-like [K04012]
* F2RL2 (123232544): coagulation factor II (thrombin) receptor-like 2 [K04235]
* F2RL3 (123232201): coagulation factor II (thrombin) receptor-like 3 [K04236]
* VTN (123247386): vitronectin isoform X1 [K06251]
* 123231277: integrin alpha-M-like [K06461]
* 123231279: integrin alpha-X-like [K06461]
* 123250500: integrin alpha-D-like [K06461]
* ITGB2 (123247645): integrin beta-2 [K06464]
* PROCR (123237443): endothelial protein C receptor [K06557]
* SERPINE2 (123240179): glia-derived nexin [K16643]
* CLU (123237101): clusterin [K17252]
* VSIG4 (123253746): V-set and immunoglobulin domain-containing protein 4 [K19822]
* ADTRP (123254615): androgen-dependent TFPI-regulating protein [K29010]

Name of this pathway: Complement and coagulation cascades - Gracilinanus agilis (agile gracile opossum)
KEGG pathway gas04610
Class: Organismal Systems > Immune system

The complement system is a proteolytic cascade in blood plasma and a mediator of innate immunity, a nonspecific defense mechanism against pathogens. There are three pathways of complement activation: the classical pathway, the lectin pathway, and the alternative pathway. All of these pathways generate a crucial enzymatic activity that, in turn, generates the effector molecules of complement. The main consequences of complement activation are the opsonization of pathogens, the recruitment of inflammatory and immunocompetent cells, and the direct killing of pathogens. Blood coagulation is another series of proenzyme-to-serine protease conversions, culminating the formation of thrombin, the enzyme responsible for the conversion of soluble fibrinogen to the insoluble fibrin clot. Protease-activated receptors, such as those activated by thrombin, are members of G protein-coupled receptors and function as a mediator of innate immunity. The kallikrein-kinin system is an endogenous metabolic cascade, triggering of which results in the release of vasoactive kinins (bradykinin-related peptides). Kinin peptides are implicated in many physiological and pathological processes including the regulation of blood pressure and sodium homeostasis, inflammatory processes, and the cardioprotective effects of preconditioning.
